EMBL GEMs Actinomadura madurae DSM 43067: Redox Metabolism
Organism: Actinomadura madurae DSM 43067
8 reactions and 12 genes.
The model file names no subsystems; reactions are grouped by the subsystem or pathway that their identifiers have in BiGG, VMH, KEGG or MetaCyc, so a group may be only a fragment of its pathway.

1. BMNMSHS
   Mycothiol (reduced) + Bimane => 2 H+ + Bimane conjugated mycothiol (mtb)  (cytosol)

2. Cys-1D-myo-inositol 2-deoxy-D-glucopyranoside synthase (CIGAMS)
   ATP + L-Cysteine + 1D-myo-inositol 2-deoxy-D-glucopyranoside => AMP + 2 H+ + Diphosphate + Cys-1D-myo-inositol 2-deoxy-D-glucopyranoside  (cytosol)
   Genes: WP_075022456.1

3. CYTBD2
   2 H+ [cytosol] + Menaquinol 8 [cytosol] + 0.5 O2 [cytosol] => H2O [cytosol] + Menaquinone 8 [cytosol] + 2 H+ [extracellular space]
   Genes: K8Z49_RS29975 [WP_021594132_1] and WP_075022492.1 and WP_075024570.1 and WP_083597899.1

4. Formyl coa hydrolase (FCOAH2), EC 3.1.2.10
   Formyl-CoA + H2O => CoA + Formate + H+  (cytosol)
   Genes: tesB [WP_021595738_1]

5. MYCTR
   NADP+ + 2 Mycothiol (reduced) <=> H+ + NADPH + Mycothiol (oxidized - dimer)  (cytosol)
   Genes: WP_075021703.1

6. MYCTR2
   Oxidized glutathione + 2 Mycothiol (reduced) <=> 2 Reduced glutathione + Mycothiol (oxidized - dimer)  (cytosol)
   Genes: WP_075021703.1

7. Peroxidase (multiple substrates) (PRDX), EC 1.11.1.7
   Hydrogen peroxide + Methanol => Formaldehyde + 2 H2O  (cytosol)
   Genes: WP_021597703.1

8. Aldehyde dehydrogenase  formaldehyde  NAD (ALDD1), EC 1.2.1.46
   Formaldehyde + H2O + NAD+ => Formate + 2 H+ + NADH  (cytosol)
   Genes: WP_075023887.1 or WP_075024206.1 or WP_075024720.1 or WP_075024901.1